Organism: Oryza barthii
Source: PlantRegMap
Method: promoter scan with the factor's binding motif, no further support

Genes with the motif in their promoter (341):
OBART01G40300 OBART07G25570 OBART05G25010 OBART07G19290 OBART04G26790 OBART09G05880 OBART12G02780 OBART04G03990 OBART03G06460 OBART05G00980 OBART09G08370 OBART05G09480 OBART01G45860 OBART05G16780 OBART08G24050 OBART12G18440 OBART01G41240 EPlOBAG00000002110 OBART04G25730 OBART02G02950 OBART07G13470 OBART03G13300 OBART03G31610 OBART05G07320 OBART05G13010
OBART03G00400 OBART05G22980 OBART07G17250 OBART11G04060 OBART04G02970 OBART02G10510 EPlOBAG00000000018 OBART04G04730 OBART12G19470 OBARTa0025D24.18 OBART08G08040 OBART01G45880 OBART12G16050 OBART09G01050 EPlOBAG00000002220 EPlOBAG00000002120 GCP1 OBART04G06470 EPlOBAG00000002634 OBART07G05210 OBART08G10370 OBART08G20360 OBART02G08780 OBART01G11270 OBART05G23900
OBART07G07460 OBART03G39650 OBART01G07240 OBART03G23890 OBART04G03100 OBART07G15320 OBART06G10910 OBART02G09520 OBART07G07440 EPlOBAG00000000991 OBART11G09750 OBART11G08720 OBART11G06690 OBART05G02590 OBART05G24720 OBART02G32890 OBART06G23630 OBART07G12040 EPlOBAG00000000026 OBART11G18540 OBART11G16290 OBART03G20960 OBART03G17070 OBART02G31040 OBART09G13660
OBART03G29670 OBART12G13760 OBART05G05930 OBART03G03460 OBART10G03150 OBART05G09670 OBART10G05810 OBART11G18680 OBART07G16570 OBART02G20680 OBART02G17670 OBART06G10730 OBART01G02660 OBART10G17630 OBART01G25530 OBART04G24930 OBART05G04720 OBART10G08470 OBART12G15990 OBART06G12920 OBART11G12850 OBART03G40740 OBART12G07650 OBART06G23070 OBART02G31560
OBART01G28400 OBART12G14320 OBART12G14350 OBART07G01420 OBART03G35360 OBART12G07220 OBART01G09420 OBART11G08700 OBART05G03670 OBART09G05350 OBART04G22110 OBART03G16070 OBART03G19340 OBART03G29460 OBART10G14720 OBART02G14700 OBART02G19470 OBART07G25660 OBART06G01830 OBART01G35560 OBART09G03820 OBART03G03980 OBART02G16760 OBART11G12010 EPlOBAG00000000266
OBART03G41580 OBART01G15390 OBART09G09980 OBART04G28440 OBART07G16750 OBART12G15980 OBART04G12910 OBART01G40670 OBART06G08100 OBART10G09590 OBART06G00110 OBART04G13370 OBART09G18400 OBART11G12270 OBART12G18820 OBART08G19600 OBART02G10280 OBART06G20660 OBART10G19120 OBART02G17360 OBART02G01400 OBART03G38160 OBART05G09610 OBART07G08650 OBART11G18630
OBART01G14100 OBART01G24810 OBART05G23420 OBART07G27380 OBART07G04610 OBART04G18630 OBART04G04740 OBART11G14620 OBART06G21210 OBART06G17480 OBART07G01250 OBART01G03030 EPlOBAG00000002243 OBART05G18070 OBART11G20670 OBART02G17650 OBART11G08690 OBART01G02810 OBART01G41550 OBART03G21380 OBART03G07100 OBART11G08710 OBART06G10580 OBART05G14090 OBART02G00870
OBART05G03280 OBART03G09520 OBART03G04500 OBART10G03490 OBART06G07900 OBART04G21420 OBART07G12150 OBART01G19770 EPlOBAG00000002122 OBART07G04770 OBART06G10740 EPlOBAG00000002181 OBART01G08760 OBART01G12370 OBART08G10730 OBART03G28490 OBART08G12470 OBART02G08980 OBART05G04800 OBART07G16160 OBART01G41930 OBART12G14100 OBART09G05330 EPlOBAG00000001514 OBART01G42580
EPlOBAG00000001102 OBART02G10230 OBART06G24310 OBART04G19840 OBART10G03430 OBART01G38830 EPlOBAG00000001039 OBART12G08900 OBART10G03100 OBART03G39690 OBART02G31320 EPlOBAG00000002545 EPlOBAG00000001269 OBART03G00840 OBART05G17300 OBART10G11440 OBART07G09910 OBART02G09300 OBART08G07840 OBART01G38520 OBART07G05640 OBART08G20370 OBART11G05880 OBART03G08010 OBART02G33810
OBART09G07170 OBART02G32880 OBART12G16360 OBART07G12910 OBART12G04350 OBART08G07230 OBART03G31420 OBART09G02510 OBART09G01100 OBART02G30270 OBART01G38540 OBART03G24250 OBART11G07080 OBART11G13200 OBART10G03110 OBART11G05080 OBART01G03890 OBART08G10760 OBART01G44070 OBART01G28130 OBART12G04140 OBART09G19210 OBART12G05510 OBART06G05940 OBART11G05830
OBART03G37320 OBART10G09330 OBART11G06360 OBART03G02050 OBART05G22990 OBART01G08580 OBART02G19340 OBART04G12360 OBART03G28700 OBART02G16970 OBART07G00240 OBART11G08140 OBART07G09920 OBART02G15990 OBART08G05970 OBART01G09290 OBART08G10980 OBART04G05000 OBART09G11720 OBART09G18820 OBART08G22140 OBART06G12390 OBART02G34950 OBART07G20390 OBART03G24340
OBART07G13110 OBART10G09290 OBART02G14470 OBART10G03690 OBART09G06370 OBART12G17630 OBART12G04960 OBART07G03180 OBART12G15940 OBART01G15960 OBART04G04930 OBART05G05210 OBART06G22580 OBART11G22070 OBART04G02860 OBART01G41740 OBART03G03390 OBART09G16620 OBART06G04020 OBART04G16870 OBART04G19820 OBART05G08990 OBART01G11540 OBART05G02960 OBART11G11190
OBART10G04570 OBART06G08850 OBART04G03780 OBART10G04110 OBART01G27290 OBART03G18390 OBART12G11850 OBART06G14830 OBART06G09220 OBART01G29670 OBART08G22130 EPlOBAG00000001971 EPlOBAG00000000017 OBART07G01440 OBART05G27530 OBART06G00430 EPlOBAG00000002527 EPlOBAG00000000326 OBART05G12990 OBART03G03280 OBART05G01970 OBART01G15240 OBART09G18150 OBART01G15180 OBART02G17720
OBART03G40830 OBART05G22610 OBART09G19860 EPlOBAG00000001274 OBART08G13100 OBART06G09820 OBART02G00370 OBART02G31550 OBART05G04750 OBART05G16020 OBART02G36540 OBART01G28260 EPlOBAG00000001979 OBART07G00450 OBART03G41600 OBART03G38310

Regulon: OBART04G02230 targets
